S-adenosyl-L-methionine biosynthesis in Allocoleopsis franciscana PCC 7113

Class: Amino-acid biosynthesis. Proteins placed by automatic annotation (unreviewed entries).

Sub-pathway: S-adenosyl-L-methionine from L-methionine
Step 1 of 1: methionine adenosyltransferase (EC 2.5.1.6). Genes: metK (Mic7113_5800, K9WLY2)
  L-methionine + ATP + H2O = S-adenosyl-L-methionine + phosphate + diphosphate [RHEA:21080]
